A KEGG organism pathway
Organism: Yersinia massiliensis (Prokaryotes > Bacteria > Enterobacteria > Yersinia)
Genes are placed on KEGG's reference pathway by orthology. The organism may not use every step.

Reactions
* D-Glucose 1-phosphate => dTDP-glucose. dTTP + D-Glucose 1-phosphate <=> Diphosphate + dTDP-glucose (R02328, EC 2.7.7.24). Catalysed by glucose-1-phosphate thymidylyltransferase: rfbA (DA391_21980).
* dTDP-glucose => dTDP-4-oxo-6-deoxy-D-glucose. dTDP-glucose <=> dTDP-4-oxo-6-deoxy-D-glucose + H2O (R06513, EC 4.2.1.46). Catalysed by dTDP-glucose 4,6-dehydratase: DA391_21985.

Name of this pathway: Acarbose and validamycin biosynthesis - Yersinia massiliensis
KEGG pathway yma00525
Class: Metabolism > Biosynthesis of other secondary metabolites
